One subsystem of EMBL GEMs Streptomyces varsoviensis NRRL ISP 5346, a genome-scale metabolic model of Streptomyces varsoviensis NRRL ISP 5346: 3 reactions and 4 genes.
The model file names no subsystems; reactions are grouped by the subsystem or pathway that their identifiers have in BiGG, VMH, KEGG or MetaCyc, so a group may be only a fragment of its pathway.

1. FMN reductase  NADPH dependent
   FMN + H+ + NADPH → NADP+ + Flavin mononucleotide reduced  (cytosol)

2. Menaquinol oxidase  71 protons
   2 H+ [cytosol] + 0.5 O2 [cytosol] + Menaquinol 7 [cytosol] → H2O [cytosol] + 2 H+ [extracellular space] + Menaquinone 7 [cytosol]
   Genes: WP_030882321.1 and WP_030882324.1

3. NADH dehydrogenase  Menaquinone 7  no proton
   H+ + NADH + Menaquinone 7 → NAD+ + Menaquinol 7  (cytosol)
   Genes: WP_030888829.1 or WP_030892053.1

Subsystem: Membrane bioenergetics